# Lus10040447.g targets

Organism: Linum usitatissimum
Source: PlantRegMap
Method: promoter scan with the factor's binding motif, no further support

Genes with the motif in their promoter (1128):
Lus10000244.g Lus10000336.g Lus10000349.g Lus10000371.g Lus10000408.g Lus10000409.g Lus10000581.g Lus10000725.g Lus10000752.g Lus10000816.g Lus10000858.g Lus10000920.g Lus10000939.g Lus10000970.g Lus10000987.g Lus10001002.g Lus10001058.g Lus10001068.g Lus10001100.g Lus10001127.g Lus10001191.g Lus10001212.g Lus10001220.g Lus10001240.g Lus10001250.g
Lus10001296.g Lus10001320.g Lus10001332.g Lus10001390.g Lus10001426.g Lus10001440.g Lus10001450.g Lus10001458.g Lus10001500.g Lus10001519.g Lus10001535.g Lus10001540.g Lus10001549.g Lus10001577.g Lus10001583.g Lus10001711.g Lus10001753.g Lus10001904.g Lus10001938.g Lus10001943.g Lus10001978.g Lus10002026.g Lus10002048.g Lus10002065.g Lus10002074.g
Lus10002165.g Lus10002226.g Lus10002232.g Lus10002235.g Lus10002283.g Lus10002356.g Lus10002419.g Lus10002422.g Lus10002446.g Lus10002474.g Lus10002475.g Lus10002491.g Lus10002564.g Lus10002593.g Lus10002709.g Lus10002720.g Lus10002725.g Lus10002734.g Lus10002767.g Lus10002782.g Lus10002832.g Lus10002922.g Lus10002923.g Lus10002937.g Lus10002956.g
Lus10003012.g Lus10003087.g Lus10003091.g Lus10003097.g Lus10003108.g Lus10003131.g Lus10003150.g Lus10003293.g Lus10003353.g Lus10003389.g Lus10003390.g Lus10003398.g Lus10003494.g Lus10003504.g Lus10003505.g Lus10003550.g Lus10003562.g Lus10003586.g Lus10003619.g Lus10003785.g Lus10003968.g Lus10003982.g Lus10003984.g Lus10004013.g Lus10004025.g
Lus10004026.g Lus10004057.g Lus10004094.g Lus10004122.g Lus10004146.g Lus10004180.g Lus10004198.g Lus10004229.g Lus10004258.g Lus10004301.g Lus10004305.g Lus10004315.g Lus10004319.g Lus10004347.g Lus10004405.g Lus10004418.g Lus10004431.g Lus10004457.g Lus10004542.g Lus10004640.g Lus10004659.g Lus10004669.g Lus10004685.g Lus10004932.g Lus10004933.g
Lus10004962.g Lus10005030.g Lus10005055.g Lus10005056.g Lus10005180.g Lus10005222.g Lus10005377.g Lus10005424.g Lus10005488.g Lus10005518.g Lus10005519.g Lus10005535.g Lus10005679.g Lus10005699.g Lus10005769.g Lus10005856.g Lus10005889.g Lus10005892.g Lus10005954.g Lus10005998.g Lus10006000.g Lus10006055.g Lus10006071.g Lus10006140.g Lus10006174.g
Lus10006248.g Lus10006309.g Lus10006378.g Lus10006448.g Lus10006449.g Lus10006489.g Lus10006509.g Lus10006552.g Lus10006561.g Lus10006634.g Lus10006665.g Lus10006668.g Lus10006674.g Lus10006679.g Lus10006732.g Lus10006762.g Lus10006908.g Lus10006934.g Lus10006953.g Lus10006965.g Lus10007018.g Lus10007026.g Lus10007027.g Lus10007095.g Lus10007107.g
Lus10007127.g Lus10007189.g Lus10007248.g Lus10007316.g Lus10007327.g Lus10007444.g Lus10007453.g Lus10007477.g Lus10007523.g Lus10007551.g Lus10007589.g Lus10007593.g Lus10007612.g Lus10007698.g Lus10007728.g Lus10007899.g Lus10007938.g Lus10007955.g Lus10007971.g Lus10007997.g Lus10008001.g Lus10008063.g Lus10008101.g Lus10008143.g Lus10008182.g
Lus10008183.g Lus10008184.g Lus10008204.g Lus10008237.g Lus10008332.g Lus10008335.g Lus10008336.g Lus10008352.g Lus10008366.g Lus10008407.g Lus10008496.g Lus10008505.g Lus10008536.g Lus10008540.g Lus10008581.g Lus10008596.g Lus10008625.g Lus10008629.g Lus10008651.g Lus10008725.g Lus10008767.g Lus10008816.g Lus10008846.g Lus10008862.g Lus10008895.g
Lus10008943.g Lus10008944.g Lus10008957.g Lus10009026.g Lus10009299.g Lus10009308.g Lus10009467.g Lus10009479.g Lus10009496.g Lus10009526.g Lus10009533.g Lus10009538.g Lus10009564.g Lus10009649.g Lus10009664.g Lus10009681.g Lus10009714.g Lus10009739.g Lus10009792.g Lus10009897.g Lus10009918.g Lus10009935.g Lus10009936.g Lus10010077.g Lus10010105.g
Lus10010239.g Lus10010272.g Lus10010325.g Lus10010351.g Lus10010423.g Lus10010429.g Lus10010453.g Lus10010459.g Lus10010488.g Lus10010505.g Lus10010600.g Lus10010652.g Lus10010713.g Lus10010726.g Lus10010825.g Lus10010874.g Lus10010900.g Lus10010932.g Lus10011014.g Lus10011015.g Lus10011040.g Lus10011058.g Lus10011164.g Lus10011167.g Lus10011228.g
Lus10011246.g Lus10011263.g Lus10011301.g Lus10011324.g Lus10011343.g Lus10011350.g Lus10011378.g Lus10011385.g Lus10011470.g Lus10011494.g Lus10011535.g Lus10011563.g Lus10011743.g Lus10011946.g Lus10011992.g Lus10012046.g Lus10012066.g Lus10012079.g Lus10012134.g Lus10012163.g Lus10012177.g Lus10012190.g Lus10012257.g Lus10012261.g Lus10012279.g
Lus10012311.g Lus10012345.g Lus10012358.g Lus10012396.g Lus10012455.g Lus10012525.g Lus10012548.g Lus10012645.g Lus10012653.g Lus10012702.g Lus10012723.g Lus10012832.g Lus10012849.g Lus10012874.g Lus10012889.g Lus10012993.g Lus10013002.g Lus10013017.g Lus10013022.g Lus10013054.g Lus10013106.g Lus10013138.g Lus10013148.g Lus10013240.g Lus10013290.g
Lus10013340.g Lus10013382.g Lus10013400.g Lus10013456.g Lus10013464.g Lus10013467.g Lus10013488.g Lus10013492.g Lus10013500.g Lus10013528.g Lus10013614.g Lus10013721.g Lus10013743.g Lus10013867.g Lus10013930.g Lus10013932.g Lus10013952.g Lus10013953.g Lus10013985.g Lus10014119.g Lus10014157.g Lus10014163.g Lus10014168.g Lus10014202.g Lus10014214.g
Lus10014251.g Lus10014299.g Lus10014307.g Lus10014309.g Lus10014313.g Lus10014337.g Lus10014345.g Lus10014346.g Lus10014368.g Lus10014379.g Lus10014381.g Lus10014395.g Lus10014398.g Lus10014408.g Lus10014454.g Lus10014508.g Lus10014525.g Lus10014574.g Lus10014578.g Lus10014637.g Lus10014742.g Lus10014771.g Lus10014904.g Lus10014907.g Lus10014925.g
Lus10014957.g Lus10015050.g Lus10015058.g Lus10015062.g Lus10015106.g Lus10015123.g Lus10015170.g Lus10015187.g Lus10015232.g Lus10015279.g Lus10015293.g Lus10015304.g Lus10015319.g Lus10015500.g Lus10015511.g Lus10015543.g Lus10015594.g Lus10015597.g Lus10015645.g Lus10015646.g Lus10015679.g Lus10015727.g Lus10015787.g Lus10015842.g Lus10015855.g
Lus10015885.g Lus10015903.g Lus10015940.g Lus10015941.g Lus10015979.g Lus10015990.g Lus10016015.g Lus10016018.g Lus10016160.g Lus10016169.g Lus10016199.g Lus10016207.g Lus10016301.g Lus10016302.g Lus10016318.g Lus10016370.g Lus10016415.g Lus10016427.g Lus10016444.g Lus10016447.g Lus10016487.g Lus10016495.g Lus10016499.g Lus10016551.g Lus10016571.g
Lus10016577.g Lus10016594.g Lus10016634.g Lus10016667.g Lus10016684.g Lus10016687.g Lus10016794.g Lus10016804.g Lus10016859.g Lus10017013.g Lus10017040.g Lus10017143.g Lus10017193.g Lus10017207.g Lus10017211.g Lus10017238.g Lus10017263.g Lus10017330.g Lus10017342.g Lus10017432.g Lus10017433.g Lus10017514.g Lus10017531.g Lus10017621.g Lus10017631.g
Lus10017646.g Lus10017649.g Lus10017725.g Lus10017752.g Lus10017753.g Lus10017772.g Lus10017793.g Lus10017865.g Lus10017878.g Lus10017939.g Lus10017992.g Lus10018020.g Lus10018096.g Lus10018114.g Lus10018185.g Lus10018295.g Lus10018298.g Lus10018373.g Lus10018402.g Lus10018446.g Lus10018447.g Lus10018481.g Lus10018525.g Lus10018546.g Lus10018551.g
Lus10018567.g Lus10018573.g Lus10018607.g Lus10018645.g Lus10018661.g Lus10018664.g Lus10018711.g Lus10018758.g Lus10018771.g Lus10018812.g Lus10018838.g Lus10018857.g Lus10018877.g Lus10018878.g Lus10018892.g Lus10018911.g Lus10018925.g Lus10018955.g Lus10019000.g Lus10019004.g Lus10019006.g Lus10019016.g Lus10019106.g Lus10019124.g Lus10019187.g
Lus10019191.g Lus10019246.g Lus10019260.g Lus10019332.g Lus10019368.g Lus10019379.g Lus10019401.g Lus10019431.g Lus10019631.g Lus10019642.g Lus10019727.g Lus10019753.g Lus10019765.g Lus10019858.g Lus10019901.g Lus10020020.g Lus10020133.g Lus10020135.g Lus10020140.g Lus10020143.g Lus10020335.g Lus10020336.g Lus10020352.g Lus10020362.g Lus10020452.g
Lus10020483.g Lus10020488.g Lus10020517.g Lus10020530.g Lus10020581.g Lus10020745.g Lus10020746.g Lus10020769.g Lus10020780.g Lus10020782.g Lus10020791.g Lus10020792.g Lus10020876.g Lus10020883.g Lus10020937.g Lus10020973.g Lus10020993.g Lus10021024.g Lus10021036.g Lus10021135.g Lus10021151.g Lus10021236.g Lus10021237.g Lus10021302.g Lus10021338.g
Lus10021404.g Lus10021515.g Lus10021522.g Lus10021527.g Lus10021529.g Lus10021540.g Lus10021543.g Lus10021555.g Lus10021609.g Lus10021674.g Lus10021705.g Lus10021708.g Lus10021948.g Lus10021965.g Lus10021997.g Lus10022068.g Lus10022110.g Lus10022186.g Lus10022222.g Lus10022253.g Lus10022303.g Lus10022327.g Lus10022334.g Lus10022375.g Lus10022500.g
Lus10022546.g Lus10022562.g Lus10022599.g Lus10022602.g Lus10022713.g Lus10022742.g Lus10022749.g Lus10022812.g Lus10022901.g Lus10022926.g Lus10022971.g Lus10022979.g Lus10022982.g Lus10022995.g Lus10023017.g Lus10023052.g Lus10023090.g Lus10023164.g Lus10023190.g Lus10023251.g Lus10023252.g Lus10023334.g Lus10023335.g Lus10023367.g Lus10023368.g
Lus10023406.g Lus10023454.g Lus10023457.g Lus10023488.g Lus10023536.g Lus10023544.g Lus10023615.g Lus10023686.g Lus10023700.g Lus10023706.g Lus10023707.g Lus10023715.g Lus10023755.g Lus10023765.g Lus10023775.g Lus10023809.g Lus10023815.g Lus10023828.g Lus10023859.g Lus10023863.g Lus10023865.g Lus10023914.g Lus10023979.g Lus10024024.g Lus10024059.g
Lus10024078.g Lus10024105.g Lus10024106.g Lus10024194.g Lus10024210.g Lus10024340.g Lus10024345.g Lus10024419.g Lus10024445.g Lus10024481.g Lus10024565.g Lus10024578.g Lus10024641.g Lus10024748.g Lus10024752.g Lus10024827.g Lus10024924.g Lus10025027.g Lus10025069.g Lus10025209.g Lus10025232.g Lus10025348.g Lus10025354.g Lus10025438.g Lus10025477.g
Lus10025498.g Lus10025542.g Lus10025548.g Lus10025568.g Lus10025570.g Lus10025663.g Lus10025669.g Lus10025670.g Lus10025682.g Lus10025743.g Lus10025818.g Lus10025848.g Lus10025852.g Lus10025913.g Lus10025920.g Lus10025946.g Lus10025965.g Lus10025988.g Lus10026007.g Lus10026022.g Lus10026028.g Lus10026050.g Lus10026136.g Lus10026207.g Lus10026225.g
Lus10026245.g Lus10026300.g Lus10026437.g Lus10026491.g Lus10026498.g Lus10026508.g Lus10026584.g Lus10026593.g Lus10026613.g Lus10026645.g Lus10026646.g Lus10026647.g Lus10026708.g Lus10026763.g Lus10026766.g Lus10026866.g Lus10026925.g Lus10026934.g Lus10026938.g Lus10026940.g Lus10026950.g Lus10026963.g Lus10027004.g Lus10027029.g Lus10027042.g
Lus10027084.g Lus10027087.g Lus10027175.g Lus10027273.g Lus10027312.g Lus10027327.g Lus10027423.g Lus10027437.g Lus10027463.g Lus10027517.g Lus10027529.g Lus10027586.g Lus10027635.g Lus10027764.g Lus10027774.g Lus10027787.g Lus10027804.g Lus10027810.g Lus10027836.g Lus10027841.g Lus10027843.g Lus10027883.g Lus10027912.g Lus10027922.g Lus10027938.g
Lus10027945.g Lus10027975.g Lus10027976.g Lus10027977.g Lus10028013.g Lus10028046.g Lus10028086.g Lus10028197.g Lus10028249.g Lus10028259.g Lus10028309.g Lus10028449.g Lus10028460.g Lus10028575.g Lus10028587.g Lus10028588.g Lus10028603.g Lus10028612.g Lus10028659.g Lus10028709.g Lus10028714.g Lus10028768.g Lus10028833.g Lus10028862.g Lus10028882.g
Lus10028899.g Lus10028954.g Lus10028961.g Lus10029000.g Lus10029031.g Lus10029049.g Lus10029056.g Lus10029108.g Lus10029143.g Lus10029172.g Lus10029219.g Lus10029265.g Lus10029317.g Lus10029347.g Lus10029402.g Lus10029495.g Lus10029500.g Lus10029526.g Lus10029552.g Lus10029565.g Lus10029614.g Lus10029619.g Lus10029635.g Lus10029701.g Lus10029779.g
Lus10029789.g Lus10029862.g Lus10030065.g Lus10030067.g Lus10030080.g Lus10030092.g Lus10030096.g Lus10030102.g Lus10030206.g Lus10030280.g Lus10030281.g Lus10030308.g Lus10030322.g Lus10030334.g Lus10030370.g Lus10030410.g Lus10030412.g Lus10030439.g Lus10030481.g Lus10030514.g Lus10030654.g Lus10030656.g Lus10030657.g Lus10030760.g Lus10030779.g
Lus10030814.g Lus10030845.g Lus10030852.g Lus10030886.g Lus10030920.g Lus10030942.g Lus10030964.g Lus10030965.g Lus10031003.g Lus10031014.g Lus10031015.g Lus10031029.g Lus10031044.g Lus10031199.g Lus10031245.g Lus10031260.g Lus10031273.g Lus10031274.g Lus10031281.g Lus10031301.g Lus10031302.g Lus10031309.g Lus10031431.g Lus10031440.g Lus10031499.g
Lus10031551.g Lus10031568.g Lus10031608.g Lus10031639.g Lus10031643.g Lus10031653.g Lus10031654.g Lus10031712.g Lus10031722.g Lus10031755.g Lus10031777.g Lus10031840.g Lus10031871.g Lus10031872.g Lus10031875.g Lus10031877.g Lus10031919.g Lus10031949.g Lus10031992.g Lus10031998.g Lus10032087.g Lus10032108.g Lus10032112.g Lus10032128.g Lus10032203.g
Lus10032214.g Lus10032249.g Lus10032288.g Lus10032301.g Lus10032309.g Lus10032376.g Lus10032399.g Lus10032421.g Lus10032471.g Lus10032505.g Lus10032538.g Lus10032602.g Lus10032666.g Lus10032669.g Lus10032772.g Lus10032820.g Lus10032824.g Lus10032893.g Lus10032912.g Lus10032914.g Lus10032915.g Lus10032926.g Lus10032948.g Lus10032950.g Lus10033025.g
Lus10033051.g Lus10033069.g Lus10033153.g Lus10033190.g Lus10033256.g Lus10033316.g Lus10033367.g Lus10033383.g Lus10033386.g Lus10033388.g Lus10033389.g Lus10033396.g Lus10033493.g Lus10033501.g Lus10033502.g Lus10033513.g Lus10033547.g Lus10033568.g Lus10033588.g Lus10033640.g Lus10033641.g Lus10033699.g Lus10033795.g Lus10033872.g Lus10033951.g
Lus10033958.g Lus10033960.g Lus10034137.g Lus10034138.g Lus10034142.g Lus10034143.g Lus10034209.g Lus10034229.g Lus10034301.g Lus10034323.g Lus10034361.g Lus10034467.g Lus10034477.g Lus10034515.g Lus10034587.g Lus10034643.g Lus10034696.g Lus10034703.g Lus10034714.g Lus10034735.g Lus10034749.g Lus10034772.g Lus10034792.g Lus10034795.g Lus10034803.g
Lus10034822.g Lus10034837.g Lus10034840.g Lus10034861.g Lus10034862.g Lus10034882.g Lus10034885.g Lus10035004.g Lus10035013.g Lus10035061.g Lus10035083.g Lus10035130.g Lus10035156.g Lus10035162.g Lus10035340.g Lus10035374.g Lus10035419.g Lus10035428.g Lus10035429.g Lus10035511.g Lus10035530.g Lus10035561.g Lus10035620.g Lus10035634.g Lus10035663.g
Lus10035681.g Lus10035734.g Lus10035762.g Lus10035834.g Lus10035868.g Lus10035909.g Lus10036103.g Lus10036123.g Lus10036128.g Lus10036135.g Lus10036222.g Lus10036244.g Lus10036315.g Lus10036335.g Lus10036351.g Lus10036352.g Lus10036363.g Lus10036388.g Lus10036430.g Lus10036445.g Lus10036470.g Lus10036483.g Lus10036500.g Lus10036556.g Lus10036574.g
Lus10036575.g Lus10036590.g Lus10036693.g Lus10036729.g Lus10036735.g Lus10036886.g Lus10036926.g Lus10036940.g Lus10036982.g Lus10037016.g Lus10037019.g Lus10037027.g Lus10037044.g Lus10037057.g Lus10037090.g Lus10037097.g Lus10037184.g Lus10037196.g Lus10037234.g Lus10037248.g Lus10037260.g Lus10037424.g Lus10037445.g Lus10037458.g Lus10037462.g
Lus10037473.g Lus10037478.g Lus10037574.g Lus10037578.g Lus10037588.g Lus10037644.g Lus10037664.g Lus10037689.g Lus10037716.g Lus10037781.g Lus10037817.g Lus10037824.g Lus10037868.g Lus10038054.g Lus10038102.g Lus10038206.g Lus10038384.g Lus10038385.g Lus10038435.g Lus10038484.g Lus10038608.g Lus10038616.g Lus10038626.g Lus10038653.g Lus10038704.g
Lus10038705.g Lus10038706.g Lus10038718.g Lus10038797.g Lus10038867.g Lus10038982.g Lus10038983.g Lus10039005.g Lus10039029.g Lus10039107.g Lus10039136.g Lus10039197.g Lus10039219.g Lus10039296.g Lus10039310.g Lus10039325.g Lus10039376.g Lus10039397.g Lus10039422.g Lus10039461.g Lus10039570.g Lus10039571.g Lus10039602.g Lus10039683.g Lus10039764.g
Lus10039783.g Lus10039804.g Lus10039832.g Lus10039863.g Lus10040065.g Lus10040074.g Lus10040105.g Lus10040240.g Lus10040242.g Lus10040285.g Lus10040294.g Lus10040303.g Lus10040370.g Lus10040371.g Lus10040462.g Lus10040499.g Lus10040536.g Lus10040552.g Lus10040569.g Lus10040583.g Lus10040608.g Lus10040612.g Lus10040656.g Lus10040709.g Lus10040731.g
Lus10040744.g Lus10040870.g Lus10040881.g Lus10041086.g Lus10041140.g Lus10041258.g Lus10041275.g Lus10041287.g Lus10041372.g Lus10041411.g Lus10041414.g Lus10041448.g Lus10041516.g Lus10041555.g Lus10041598.g Lus10041747.g Lus10041753.g Lus10041757.g Lus10041857.g Lus10041902.g Lus10041915.g Lus10041950.g Lus10042017.g Lus10042029.g Lus10042054.g
Lus10042080.g Lus10042100.g Lus10042218.g Lus10042254.g Lus10042335.g Lus10042336.g Lus10042337.g Lus10042370.g Lus10042403.g Lus10042425.g Lus10042446.g Lus10042513.g Lus10042649.g Lus10042709.g Lus10042727.g Lus10042798.g Lus10042843.g Lus10042852.g Lus10042958.g Lus10042963.g Lus10043003.g Lus10043070.g Lus10043084.g Lus10043271.g Lus10043287.g
Lus10043311.g Lus10043435.g Lus10043465.g
